Porphyrin metabolism - Corynebacterium glyciniphilum
KEGG pathway cgy00860
Organism: Corynebacterium glyciniphilum (Prokaryotes > Bacteria > Actinomycetota > Corynebacterium)
Derived from the reference map by orthology, which does not show that the pathway is active here.
Class: Metabolism > Metabolism of cofactors and vitamins

Porphyrins are a group of chemical compounds with the backbone ring structure consisting of four linked pyrrole units. Metal complexes of porphyrins, as well as those of corrinoids with the one-carbon shorter ring structure, play important biological roles. They include iron-containing heme, magnesium-containing chlorophyll, nickel-containing coenzyme F430 and cobalt-containing cobamide (such as vitamin B12 coenzyme) as shown in this map.

Heme biosynthesis, bacteria, glutamyl-tRNA => coproporphyrin III => heme (module M00926, complete in this genome)
(1) L-Glutamyl-tRNA(Glu) => (S)-4-Amino-5-oxopentanoate. L-Glutamyl-tRNA(Glu) + NADPH + H+ <=> (S)-4-Amino-5-oxopentanoate + tRNA(Glu) + NADP+ (R04109, EC 1.2.1.70). Catalysed by glutamyl-tRNA reductase: hemA (CGLY_03205).
(2) (S)-4-Amino-5-oxopentanoate => 5-Aminolevulinate. 5-Aminolevulinate <=> (S)-4-Amino-5-oxopentanoate (R02272, EC 5.4.3.8). Catalysed by glutamate-1-semialdehyde 2,1-aminomutase: hemL (CGLY_03240).
(3) 5-Aminolevulinate => Porphobilinogen. 2 5-Aminolevulinate <=> Porphobilinogen + 2 H2O (R00036, EC 4.2.1.24). Catalysed by porphobilinogen synthase: hemB (CGLY_03220).
(4) Porphobilinogen => Hydroxymethylbilane. 4 Porphobilinogen + H2O <=> Hydroxymethylbilane + 4 Ammonia (R00084, EC 2.5.1.61). Catalysed by hydroxymethylbilane synthase: hemC (CGLY_03210).
(5) Hydroxymethylbilane => Uroporphyrinogen III. Hydroxymethylbilane <=> Uroporphyrinogen III + H2O (R03165, EC 4.2.1.75). Catalysed by uroporphyrinogen III methyltransferase / synthase: hemD (CGLY_03215).
(6) Uroporphyrinogen III => Coproporphyrinogen III. Uroporphyrinogen III <=> Coproporphyrinogen III + 4 CO2 (R03197, EC 4.1.1.37). Catalysed by uroporphyrinogen decarboxylase: hemE (CGLY_08065).
(7) Coproporphyrinogen III => Coproporphyrin III. Coproporphyrinogen III + 3 Oxygen <=> Coproporphyrin III + 3 Hydrogen peroxide (R04178, EC 1.3.3.15). Catalysed by protoporphyrinogen/coproporphyrinogen III oxidase: CGLY_02545, CGLY_08070.
(8) Coproporphyrin III => Fe-coproporphyrin III. Fe-coproporphyrin III + 2 H+ <=> Coproporphyrin III + Fe2+ (R11329, EC 4.99.1.9). Catalysed by protoporphyrin/coproporphyrin ferrochelatase: hemH1 (CGLY_02630), hemH2 (CGLY_15660).
(9) Fe-coproporphyrin III => Heme. Fe-coproporphyrin III + 2 Hydrogen peroxide <=> Heme + 2 CO2 + 4 H2O (R11522, EC 1.3.98.5). Catalysed by hydrogen peroxide-dependent heme synthase: CGLY_08075.

Heme biosynthesis, plants and bacteria, glutamate => heme (module M00121, partly present)
(1) L-Glutamate => L-Glutamyl-tRNA(Glu). tRNA(Glu) + L-Glutamate + ATP <=> L-Glutamyl-tRNA(Glu) + Diphosphate + AMP (R05578, EC 6.1.1.17). Catalysed by glutamyl-tRNA synthetase: gltX1 (CGLY_02370), gltX2 (CGLY_07095).
(2) L-Glutamyl-tRNA(Glu) => (S)-4-Amino-5-oxopentanoate. Reaction R04109 (hemA), as in step 1 of module M00926.
(3) (S)-4-Amino-5-oxopentanoate => 5-Aminolevulinate. Reaction R02272 (hemL), as in step 2 of module M00926.
(4) 5-Aminolevulinate => Porphobilinogen. Reaction R00036 (hemB), as in step 3 of module M00926.
(5) Porphobilinogen => Hydroxymethylbilane. Reaction R00084 (hemC), as in step 4 of module M00926.
(6) Hydroxymethylbilane => Uroporphyrinogen III. Reaction R03165 (hemD), as in step 5 of module M00926.
(7) Uroporphyrinogen III => Coproporphyrinogen III. Reaction R03197 (hemE), as in step 6 of module M00926.
(8) Coproporphyrinogen III => Protoporphyrinogen IX. Reaction R03220 or R06895. No gene is listed for this step.
(9) Protoporphyrinogen IX => Protoporphyrin. Protoporphyrinogen IX + 3 Oxygen <=> Protoporphyrin + 3 Hydrogen peroxide (R03222, EC 1.3.3.4). Catalysed by protoporphyrinogen/coproporphyrinogen III oxidase: CGLY_02545, CGLY_08070.
(10) Protoporphyrin => Heme. Protoporphyrin + Fe2+ <=> Heme + 2 H+ (R00310, EC 4.98.1.1). Catalysed by protoporphyrin/coproporphyrin ferrochelatase: hemH1, hemH2.

Further reactions
- Uroporphyrinogen III => Precorrin 2. 2 S-Adenosyl-L-methionine + Uroporphyrinogen III <=> 2 S-Adenosyl-L-homocysteine + Precorrin 2 (R03194, EC 2.1.1.107). Catalysed by uroporphyrinogen III methyltransferase / synthase: hemD.
- Dimethylbenzimidazole => N1-(5-Phospho-alpha-D-ribosyl)-5,6-dimethylbenzimidazole. Nicotinate D-ribonucleotide + Dimethylbenzimidazole <=> Nicotinate + N1-(5-Phospho-alpha-D-ribosyl)-5,6-dimethylbenzimidazole + H+ (R04148, EC 2.4.2.21). Catalysed by nicotinate-nucleotide--dimethylbenzimidazole phosphoribosyltransferase: CGLY_09900.
- N1-(5-Phospho-alpha-D-ribosyl)-5,6-dimethylbenzimidazole => alpha-Ribazole. N1-(5-Phospho-alpha-D-ribosyl)-5,6-dimethylbenzimidazole + H2O <=> alpha-Ribazole + Orthophosphate (R04594, EC 3.1.3.73). Catalysed by alpha-ribazole phosphatase: CGLY_10070.
- Uroporphyrinogen I => Coproporphyrinogen I. Uroporphyrinogen I <=> Coproporphyrinogen I + 4 CO2 (R04972, EC 4.1.1.37). Catalysed by uroporphyrinogen decarboxylase: hemE.
- Protoporphyrin => Magnesium protoporphyrin. ATP + Protoporphyrin + Magnesium cation + H2O <=> ADP + Orthophosphate + Magnesium protoporphyrin + 2 H+ (R03877, EC 6.6.1.1). Catalysed by magnesium chelatase subunit I: CGLY_05450, chlI (CGLY_10680).
- Heme => Heme O. Heme + H2O + trans,trans-Farnesyl diphosphate <=> Heme O + Diphosphate (R07411, EC 2.5.1.141). Catalysed by heme o synthase: ctaB (CGLY_08495).
- Heme O => Heme A. Heme O + H2O + 2 Acceptor <=> Heme A + 2 Reduced acceptor (R07412, EC 1.17.99.9). Catalysed by heme a synthase: CGLY_00205, ctaA (CGLY_08500).
- Heme => Biliverdin + Fe2+. Heme + 6 Reduced ferredoxin + 3 Oxygen + 6 H+ <=> Biliverdin + Fe2+ + CO + 6 Oxidized ferredoxin + 3 H2O (R11579, EC 1.14.15.20). Catalysed by heme oxygenase (biliverdin-producing, ferredoxin): hmuO (CGLY_10035).

Modules complete in this genome
- Heme biosynthesis, bacteria, glutamyl-tRNA => coproporphyrin III => heme (M00926)
